Type III secretion system in Microbulbifer agarilyticus GP101

Genome GCF_001999945.1 (Gammaproteobacteria); 1 of 37 orthologous groups present.

- MltE, Lytic murein transglycosylase or regulatory protein (may contain LysM/invasin domain), includes type III secretion system proteins IagB/IpgF/YsaH (COG0741): Mag101_RS07635 (WP_077408142.1, 668 aa), Mag101_RS13865 (WP_077406231.1, 188 aa)
Not found in this genome: FlgN (COG3418), LcrH (COG6021), LcrQ (COG6030), SctA (COG6009), SctB (COG6010), SctD (COG6011), SctE (COG5613), SctF (COG6012), SctG (COG3126), SctI (COG6013), SctJ (COG4669), SctK (COG6014), SctL (COG1317), SctN (COG1157), SctO (COG6015), SctP (COG6016), SctQ (COG1886), SctR (COG4790), SctS (COG4794), SctT (COG4791), SctU (COG4792), SctV (COG4789), SctW (COG6017), SycN (COG6023), TyeA (COG6024), YlqH (COG2257), YopE (COG6025), YopH (COG5599), YopM (COG4886), YopP (COG6026), YopR (COG6028), YopT (COG6029), YscB (COG6020), YscE (COG6019), YscG (COG6018), YscX (COG6022)
